Dimethylallyl diphosphate biosynthesis in Spiroplasma cantharicola

Class: Isoprenoid biosynthesis. Proteins placed by automatic annotation (unreviewed entries).

Sub-pathway: dimethylallyl diphosphate from (2E)-4-hydroxy-3-methylbutenyl diphosphate
Step 1 of 1: 4-hydroxy-3-methylbut-2-enyl diphosphate reductase (EC 1.17.7.4). Genes: ispH (SCANT_v1c07180, A0A0M3SJF1)
  dimethylallyl diphosphate + 2 oxidized [2Fe-2S]-[ferredoxin] + H2O = (2E)-4-hydroxy-3-methylbut-2-enyl diphosphate + 2 reduced [2Fe-2S]-[ferredoxin] + 2 H(+) [RHEA:24825]
  isopentenyl diphosphate + 2 oxidized [2Fe-2S]-[ferredoxin] + H2O = (2E)-4-hydroxy-3-methylbut-2-enyl diphosphate + 2 reduced [2Fe-2S]-[ferredoxin] + 2 H(+) [RHEA:24488]
